DTDP-L-rhamnose biosynthesis in Aggregatimonas sangjinii

Class: Carbohydrate biosynthesis. Proteins placed by automatic annotation (unreviewed entries).

Member: dTDP-4-dehydrorhamnose 3,5-epimerase (EC 5.1.3.13). Genes: rfbC (FGM00_17730, A0A5B7SSV7)
  dTDP-4-dehydro-6-deoxy-alpha-D-glucose = dTDP-4-dehydro-beta-L-rhamnose [RHEA:16969]
Member: dTDP-4-dehydrorhamnose reductase (EC 1.1.1.133). Genes: FGM00_04500 (A0A5B7SLH3), rfbD (FGM00_17725, A0A5B7SYK2)
  dTDP-beta-L-rhamnose + NADP(+) = dTDP-4-dehydro-beta-L-rhamnose + NADPH + H(+) [RHEA:21796]
